# Ubiquinone and other terpenoid-quinone biosynthesis - Nitrosomonas ureae
KEGG pathway nur00130
Organism: Nitrosomonas ureae (Prokaryotes > Bacteria > Betaproteobacteria > Nitrosomonas)
Genes are placed on KEGG's reference pathway by orthology. The organism may not use every step.
Class: Metabolism > Metabolism of cofactors and vitamins

[Ubiquinone biosynthesis, prokaryotes, chorismate (+ polyprenyl-PP) => ubiquinol (module M00117, complete in this genome)]
1) Chorismate <=> 4-Hydroxybenzoate. 4-Hydroxybenzoate + Pyruvate <=> Chorismate (R01302, EC 4.1.3.40). Catalysed by chorismate lyase: ATY38_07390.
2) 4-Hydroxybenzoate + all-trans-Polyprenyl diphosphate => 4-Hydroxy-3-polyprenylbenzoate. all-trans-Polyprenyl diphosphate + 4-Hydroxybenzoate <=> 4-Hydroxy-3-polyprenylbenzoate + Diphosphate (R05000, EC 2.5.1.39). Catalysed by 4-hydroxybenzoate polyprenyltransferase: ATY38_07395.
3) 4-Hydroxy-3-polyprenylbenzoate => 2-Polyprenylphenol. 2-Polyprenylphenol + CO2 <=> 4-Hydroxy-3-polyprenylbenzoate (R04985, EC 4.1.1.98). Catalysed by 4-hydroxy-3-polyprenylbenzoate decarboxylase: ATY38_07400; flavin prenyltransferase: ATY38_15075.
4) 2-Polyprenylphenol => 2-Polyprenyl-6-hydroxyphenol. 2-Polyprenylphenol + NADPH + H+ + Oxygen <=> 2-Polyprenyl-6-hydroxyphenol + NADP+ + H2O (R08768, EC 1.14.13.240). Catalysed by 2-polyprenylphenol 6-hydroxylase: ATY38_02770.
5) 2-Polyprenyl-6-hydroxyphenol => 2-Polyprenyl-6-methoxyphenol. 2-Polyprenyl-6-hydroxyphenol + S-Adenosyl-L-methionine <=> 2-Polyprenyl-6-methoxyphenol + S-Adenosyl-L-homocysteine (R08769, EC 2.1.1.222). Catalysed by 2-polyprenyl-6-hydroxyphenyl methylase / 3-demethylubiquinone-9 3-methyltransferase: ATY38_13565.
6) 2-Polyprenyl-6-methoxyphenol => 2-Methoxy-6-all-trans-polyprenyl-1,4-benzoquinol. 2-Polyprenyl-6-methoxyphenol + Oxygen <=> 2-Methoxy-6-all-trans-polyprenyl-1,4-benzoquinol + H2O (R12658, EC 1.14.13.-). Catalysed by 2-octaprenyl-6-methoxyphenol hydroxylase: ATY38_11445.
7) 2-Methoxy-6-all-trans-polyprenyl-1,4-benzoquinol => 5-Methoxy-2-methyl-3-(all-trans-polyprenyl)benzene-1,4-diol. S-Adenosyl-L-methionine + 2-Methoxy-6-all-trans-polyprenyl-1,4-benzoquinol <=> S-Adenosyl-L-homocysteine + 5-Methoxy-2-methyl-3-(all-trans-polyprenyl)benzene-1,4-diol (R09737, EC 2.1.1.201). Catalysed by demethylmenaquinone methyltransferase / 2-methoxy-6-polyprenyl-1,4-benzoquinol methylase: ATY38_00300.
8) 5-Methoxy-2-methyl-3-(all-trans-polyprenyl)benzene-1,4-diol => 3-Demethylubiquinol. 5-Methoxy-2-methyl-3-(all-trans-polyprenyl)benzene-1,4-diol + Reduced acceptor + Oxygen <=> 3-Demethylubiquinol + Acceptor + H2O (R12067, EC 1.14.99.60). Catalysed by 3-demethoxyubiquinol 3-hydroxylase: ATY38_02155.
9) 3-Demethylubiquinol => Ubiquinol. S-Adenosyl-L-methionine + 3-Demethylubiquinol <=> S-Adenosyl-L-homocysteine + Ubiquinol (R12657, EC 2.1.1.64). Catalysed by 2-polyprenyl-6-hydroxyphenyl methylase / 3-demethylubiquinone-9 3-methyltransferase: ATY38_13565.

[Further reactions]
1,4-Dihydroxy-2-naphthoyl-CoA => 1,4-Dihydroxy-2-naphthoate. 1,4-Dihydroxy-2-naphthoyl-CoA + H2O <=> 1,4-Dihydroxy-2-naphthoate + CoA (R07262, EC 3.1.2.28). Catalysed by 1,4-dihydroxy-2-naphthoyl-CoA hydrolase: ATY38_10610.
Demethylmenaquinol => Menaquinol. Demethylmenaquinol + S-Adenosyl-L-methionine <=> Menaquinol + S-Adenosyl-L-homocysteine (R09736, EC 2.1.1.163). Catalysed by demethylmenaquinone methyltransferase / 2-methoxy-6-polyprenyl-1,4-benzoquinol methylase: ATY38_00300.
Phylloquinone => Phylloquinol. Phylloquinone + NADH + H+ <=> Phylloquinol + NAD+ (R03816, EC 1.6.5.2). Catalysed by NAD(P)H dehydrogenase (quinone): ATY38_06935.
Links 2-Polyprenyl-3-methyl-6-methoxy-1,4-benzoquinone and 2-Polyprenyl-3-methyl-5-hydroxy-6-methoxy-1,4-benzoquinone. 2-Polyprenyl-3-methyl-6-methoxy-1,4-benzoquinone + Reduced acceptor + Oxygen <=> 2-Polyprenyl-3-methyl-5-hydroxy-6-methoxy-1,4-benzoquinone + Acceptor + H2O (R08775, EC 1.14.13.-). Catalysed by 3-demethoxyubiquinol 3-hydroxylase: ATY38_02155.
Menaquinone => Menaquinol. Menaquinone + H+ + NADH <=> Menaquinol + NAD+ (R02964, EC 1.6.5.2). Catalysed by NAD(P)H dehydrogenase (quinone): ATY38_06935.
2-Polyprenyl-6-methoxyphenol + Oxygen <=> 2-Polyprenyl-6-methoxy-1,4-benzoquinone + H2O (R08773, EC 1.14.13.-). Catalysed by 2-octaprenyl-6-methoxyphenol hydroxylase: ATY38_11445.
2-Polyprenyl-6-methoxy-1,4-benzoquinone + S-Adenosyl-L-methionine <=> 2-Polyprenyl-3-methyl-6-methoxy-1,4-benzoquinone + S-Adenosyl-L-homocysteine (R08774). Catalysed by demethylmenaquinone methyltransferase / 2-methoxy-6-polyprenyl-1,4-benzoquinol methylase: ATY38_00300.

[Modules complete in this genome]
Ubiquinone biosynthesis, prokaryotes, chorismate (+ polyprenyl-PP) => ubiquinol (M00117)
